DUMP biosynthesis in Longimicrobium terrae

Class: Pyrimidine metabolism. Proteins placed by automatic annotation (unreviewed entries).

Sub-pathway: dUMP from dCTP (dUTP route)
Step 1 of 2: dCTP deaminase (EC 3.5.4.13). Genes: dcd (HNQ61_002982, A0A841H066)
  dCTP + H2O + H(+) = dUTP + NH4(+) [RHEA:22680]
Step 2 of 2: dUTP diphosphatase (EC 3.6.1.23). Genes: dut (HNQ61_003936, A0A841H2Q8)
  dUTP + H2O = dUMP + diphosphate + H(+) [RHEA:10248]
